Organism: Adlercreutzia muris. Proteins placed by automatic annotation (unreviewed entries).

Member: triose-phosphate isomerase (EC 5.3.1.1). Genes: tpiA (F8D48_03210, A0A7C8BRS0)
  D-glyceraldehyde 3-phosphate = dihydroxyacetone phosphate [RHEA:18585]

Pathway: gluconeogenesis (carbohydrate biosynthesis) in Adlercreutzia muris.
